Heme O biosynthesis in Vibrio sinaloensis DSM 21326

Class: Porphyrin-containing compound metabolism. Proteins placed by automatic annotation (unreviewed entries).

Sub-pathway: heme O from protoheme
Step 1 of 1: heme o synthase (EC 2.5.1.141). Genes: cyoE (VISI1226_04984, E8M1F1)
  heme b + (2E,6E)-farnesyl diphosphate + H2O = Fe(II)-heme o + diphosphate [RHEA:28070]
